MapMan bin: Carbohydrate metabolism > plastidial glycolysis > triosephosphate isomerase
Species: Arabidopsis thaliana
Database: MapMan bin assignment (PLAZA 5.0)
Identifier: 3.12.3
Parent bin: Carbohydrate metabolism > plastidial glycolysis

Genes assigned to this bin (1):
- TIM (triosephosphate isomerase)
